UDP-alpha-D-glucuronate biosynthesis in Caenispirillum bisanense

Class: Nucleotide-sugar biosynthesis. Proteins placed by automatic annotation (unreviewed entries).

Sub-pathway: UDP-alpha-D-glucuronate from UDP-alpha-D-glucose
Step 1 of 1: UDP-glucose 6-dehydrogenase (EC 1.1.1.22). Genes: SAMN05421508_101118 (A0A286G0R9)
  UDP-alpha-D-glucose + 2 NAD(+) + H2O = UDP-alpha-D-glucuronate + 2 NADH + 3 H(+) [RHEA:23596]
